# Viral life cycle - HIV-1 - Citrobacter braakii
KEGG pathway cbra03250
Organism: Citrobacter braakii (Prokaryotes > Bacteria > Enterobacteria > Citrobacter)
Genes are placed on KEGG's reference pathway by orthology. The organism may not use every step.
Class: Genetic Information Processing > Information processing in viruses

[Genes]
* A6J81_19075: peptidylprolyl isomerase A [K03767; EC 5.2.1.8]
